# Phytohormone action > strigolactone > perception and signal transduction

Organism: Coffea canephora
Source: MapMan bin assignment (PLAZA 5.0)

Phytohormone action > strigolactone > perception and signal transduction > receptor protein (D14) (1):
- Cc10_g05740

Phytohormone action > strigolactone > perception and signal transduction > signal transducer (MAX2) (2):
- Cc00_g28410
- Cc05_g08390

Phytohormone action > strigolactone > perception and signal transduction > signal modulator (SMXL) (5):
- Cc01_g14300
- Cc02_g06450
- Cc02_g09480
- Cc06_g06420
- Cc06_g17450

Phytohormone action > strigolactone > perception and signal transduction > signal transducer (KUF1) (2):
- Cc00_g02500
- Cc02_g26400

Phytohormone action > strigolactone > perception and signal transduction > signal transducer (DLK2) (1):
- Cc06_g09370

Identifier: 11.9.2
Parent bin: Phytohormone action > strigolactone
Child terms with annotated genes: Phytohormone action > strigolactone > perception and signal transduction > receptor protein (D14) (1); Phytohormone action > strigolactone > perception and signal transduction > signal transducer (MAX2) (2); Phytohormone action > strigolactone > perception and signal transduction > signal modulator (SMXL) (5); Phytohormone action > strigolactone > perception and signal transduction > signal transducer (KUF1) (2); Phytohormone action > strigolactone > perception and signal transduction > signal transducer (DLK2) (1)
